Pyrimidine metabolism in Virgibacillus proomii V P
Subsystem of EMBL GEMs Virgibacillus proomii V P, a genome-scale metabolic model of Virgibacillus proomii V P. It holds 4 reactions and 3 genes.
The model file names no subsystems; reactions are grouped by the subsystem or pathway that their identifiers have in BiGG, VMH, KEGG or MetaCyc, so a group may be only a fragment of its pathway.

- DCMP + H+ + H2O <=> DUMP + Ammonium in the cytosol. DCMP deaminase (EC 3.5.4.12), encoded by WP_077320992.1.
- Cytosine + Alpha-D-Ribose 1-phosphate => Cytidine + Phosphate in the cytosol. Pyrimidine-nucleoside phosphorylase (cytosine) (EC 2.4.2.2), encoded by WP_077320714.1.
- Cytidine + ITP => CMP + H+ + IDP in the cytosol. ITP:cytidine 5'-phosphotransferase (EC 2.7.1.48), encoded by WP_077321544.1.
- ITP + Uridine => H+ + IDP + UMP in the cytosol. Uridine kinase (ITP:Uridine) (EC 2.7.1.48), encoded by WP_077321544.1.

Genes: WP_077320992.1, WP_077321544.1, WP_077320714.1